A KEGG organism pathway
Organism: Aquicella siphonis (Prokaryotes > Bacteria > other Gammaproteobacteria > Aquicella)
Genes are placed on KEGG's reference pathway by orthology. The organism may not use every step.

Reactions:
  3-Hydroxy-3-(4-methylpent-3-en-1-yl)glutaryl-CoA => 7-Methyl-3-oxo-6-octenoyl-CoA. 3-Hydroxy-3-(4-methylpent-3-en-1-yl)glutaryl-CoA <=> 7-Methyl-3-oxo-6-octenoyl-CoA + Acetate (R08090, EC 4.1.3.4). Catalysed by hydroxymethylglutaryl-CoA lyase: liuE (AQUSIP_26320).
  (2E)-5-Methylhexa-2,4-dienoyl-CoA => 3-Hydroxy-5-methylhex-4-enoyl-CoA. (2E)-5-Methylhexa-2,4-dienoyl-CoA + H2O <=> 3-Hydroxy-5-methylhex-4-enoyl-CoA (R08093, EC 4.2.1.17). Catalysed by 3-hydroxyacyl-CoA dehydrogenase / enoyl-CoA hydratase / 3-hydroxybutyryl-CoA epimerase: fadJ (AQUSIP_11820).
  3-Hydroxy-5-methylhex-4-enoyl-CoA => 5-Methyl-3-oxo-4-hexenoyl-CoA. 3-Hydroxy-5-methylhex-4-enoyl-CoA + NAD+ <=> 5-Methyl-3-oxo-4-hexenoyl-CoA + NADH + H+ (R08094, EC 1.1.1.35). Catalysed by 3-hydroxyacyl-CoA dehydrogenase / enoyl-CoA hydratase / 3-hydroxybutyryl-CoA epimerase: fadJ.
  cis-2-Methyl-5-isopropylhexa-2,5-dienoyl-CoA => 3-Hydroxy-2,6-dimethyl-5-methylene-heptanoyl-CoA. cis-2-Methyl-5-isopropylhexa-2,5-dienoyl-CoA + H2O <=> 3-Hydroxy-2,6-dimethyl-5-methylene-heptanoyl-CoA (R06411, EC 4.2.1.17). Catalysed by 3-hydroxyacyl-CoA dehydrogenase / enoyl-CoA hydratase / 3-hydroxybutyryl-CoA epimerase: fadJ.
  trans-2-Methyl-5-isopropylhexa-2,5-dienoyl-CoA => 3-Hydroxy-2,6-dimethyl-5-methylene-heptanoyl-CoA. trans-2-Methyl-5-isopropylhexa-2,5-dienoyl-CoA + H2O <=> 3-Hydroxy-2,6-dimethyl-5-methylene-heptanoyl-CoA (R06412, EC 4.2.1.17). Catalysed by 3-hydroxyacyl-CoA dehydrogenase / enoyl-CoA hydratase / 3-hydroxybutyryl-CoA epimerase: fadJ.
  Links (R)-(+)-Citronellal and Citronellate. (R)-(+)-Citronellal + NAD+ + H2O <=> Citronellate + NADH + H+ (R08087, EC 1.2.1.-). Catalysed by citronellol/citronellal dehydrogenase: gdhIV_1 (AQUSIP_13960).
  Links (S)-(-)-Citronellal and Citronellate. (S)-(-)-Citronellal + NAD+ + H2O <=> Citronellate + NADH + H+ (R08096, EC 1.2.1.-). Catalysed by citronellol/citronellal dehydrogenase: gdhIV_1.
  Links beta-Citronellol and (R)-(+)-Citronellal. beta-Citronellol + NAD+ <=> (R)-(+)-Citronellal + NADH + H+ (R10125, EC 1.1.1.-). Catalysed by citronellol/citronellal dehydrogenase: gdhIV_1.
  Links (-)-Citronellol and (S)-(-)-Citronellal. (-)-Citronellol + NAD+ <=> (S)-(-)-Citronellal + NADH + H+ (R10126, EC 1.1.1.-). Catalysed by citronellol/citronellal dehydrogenase: gdhIV_1.

The pathway described above: Pinene, camphor and geraniol degradation - Aquicella siphonis
KEGG pathway asip00907
Class: Metabolism > Metabolism of terpenoids and polyketides
